Organism: Solanum tuberosum
Source: MapMan bin assignment (PLAZA 5.0)

Genes assigned to this bin (1):
- LOC102600758 (pentatricopeptide repeat-containing protein At2g03880, mitochondrial)

MapMan bin: RNA processing > organelle machinery > RNA modification > C-to-U RNA editing > PPR-type RNA editing factor activities > RNA editing factor (REME1)
Identifier: 16.11.3.3.4.23
Parent bin: RNA processing > organelle machinery > RNA modification > C-to-U RNA editing > PPR-type RNA editing factor activities
